Thiamine metabolism in Lactobacillus gasseri ERR2221164
Subsystem of AGORA2 Lactobacillus gasseri ERR2221164, a genome-scale metabolic model of Lactobacillus gasseri ERR2221164, version 2.01. It holds 11 reactions and 4 genes.
Reactions are grouped by the subsystem they have in other AGORA2 strains.

1. 4-amino-5-hydroxymethyl-2-methylpyrimidine synthetase (AHMMPS)
   5-amino-1-(5-phospho-D-ribosyl)imidazole + Water => 4-Amino-5-hydroxymethyl-2-methylpyrimidine + glycolaldehyde + 0.5 O2 + hydrogenphosphate  (cytoplasm)

2. hydroxymethylpyrimidine kinase (ATP) (HMPK1), EC 2.7.1.49
   4-Amino-5-hydroxymethyl-2-methylpyrimidine + ATP => 4-Amino-2-methyl-5-phosphomethylpyrimidine + ADP + proton  (cytoplasm)
   Genes: ERR2221164.contigs.RAST.CDS.171

3. phosphomethylpyrimidine kinase (PMPK), EC 2.7.4.7
   4-Amino-2-methyl-5-phosphomethylpyrimidine + ATP => 2-Methyl-4-amino-5-hydroxymethylpyrimidine diphosphate + ADP  (cytoplasm)
   Genes: ERR2221164.contigs.RAST.CDS.171

4. thiamine-phosphate diphosphorylase (TMPPP), EC 2.5.1.3
   2-Methyl-4-amino-5-hydroxymethylpyrimidine diphosphate + 4-Methyl-5-(2-phosphoethyl)-thiazole + proton => Diphosphate + Thiamin monophosphate  (cytoplasm)

5. thiamine-phosphate kinase (TMPK), EC 2.7.4.16
   ATP + Thiamin monophosphate => ADP + Thiamine diphosphate  (cytoplasm)

6. 4-amino-2-methyl-5-phosphomethylpyrimidine synthetase (AMPMS2)
   5-amino-1-(5-phospho-D-ribosyl)imidazole + Water + Nicotinamide adenine dinucleotide => 4-Amino-2-methyl-5-phosphomethylpyrimidine + 2 Formate + 3 proton + Nicotinamide adenine dinucleotide - reduced  (cytoplasm)

7. thiazole phosphate synthesis (THZPSN)
   ATP + L-cysteine + 1-deoxy-D-xylulose 5-phosphate + L-tyrosine => 4-Hydroxy-benzyl alcohol + 4-Methyl-5-(2-phosphoethyl)-thiazole + L-alanine + AMP + Carbon dioxide + Water + proton + Diphosphate  (cytoplasm)
   Genes: unknown gene and (ERR2221164.contigs.RAST.CDS.905 or ERR2221164.contigs.RAST.CDS.938) and unknown genes

8. Thiamin Pyrophosphokinase (Ec 2.7.6.2) (TMDPK)
   ATP + Thiamin => AMP + proton + Thiamine diphosphate  (cytoplasm)
   Genes: ERR2221164.contigs.RAST.CDS.1516

9. thiamine kinase (TMK), EC 2.7.1.89
   ATP + Thiamin => ADP + proton + Thiamin monophosphate  (cytoplasm)

10. thiaminase (TMN), EC 3.5.99.2
   Water + Thiamin => 4-Amino-5-hydroxymethyl-2-methylpyrimidine + 4-Methyl-5-(2-hydroxyethyl)-thiazole + proton  (cytoplasm)

11. hydroxyethylthiazole kinase (HETZK), EC 2.7.1.50
   4-Methyl-5-(2-hydroxyethyl)-thiazole + ATP => 4-Methyl-5-(2-phosphoethyl)-thiazole + ADP + proton  (cytoplasm)

Genes: ERR2221164.contigs.RAST.CDS.171, ERR2221164.contigs.RAST.CDS.905, ERR2221164.contigs.RAST.CDS.938, ERR2221164.contigs.RAST.CDS.1516